Nonribosomal peptide structures - Luteibacter rhizovicinus DSM 16549
KEGG pathway lrz01054
Organism: Luteibacter rhizovicinus DSM 16549 (Prokaryotes > Bacteria > other Gammaproteobacteria > Luteibacter)
Derived from the reference map by orthology, which does not show that the pathway is active here.
Class: Metabolism > Metabolism of terpenoids and polyketides

[Genes]
- BJI69_15115: aspartate racemase [K01779; EC 5.1.1.13]
